DNA replication in Rhodothermus profundi

Class: Genetic information processing. Proteins placed by automatic annotation (unreviewed entries).

Member: ribonucleoside-diphosphate reductase (EC 1.17.4.1). Genes: SAMN04488087_0949 (A0A1M6RSP6), SAMN04488087_0950 (A0A1M6RSP9)
  a 2'-deoxyribonucleoside 5'-diphosphate + [thioredoxin]-disulfide + H2O = a ribonucleoside 5'-diphosphate + [thioredoxin]-dithiol [RHEA:23252]
